Organism: Knoellia remsis. Proteins placed by automatic annotation (unreviewed entries).

Member: UDP-glucose 4-epimerase (EC 5.1.3.2). Genes: BCF74_10858 (A0A2T0UQA0)
  UDP-alpha-D-glucose = UDP-alpha-D-galactose [RHEA:22168]

Pathway: galactose metabolism (carbohydrate metabolism) in Knoellia remsis.
